Regulon: LOC103341804 targets
Species: Prunus mume
Database: PlantRegMap
Product: Homeodomain-like superfamily protein
Method: promoter scan with the factor's binding motif, no further support

Genes with the motif in their promoter (609):
CBF, LOC103318571, LOC103318785, LOC103318853, LOC103318893, LOC103318894, LOC103318911, LOC103318938, LOC103319002, LOC103319012, LOC103319139, LOC103319150, LOC103319152, LOC103319161, LOC103319216, LOC103319337, LOC103319354, LOC103319537, LOC103319574, LOC103319576, LOC103319633, LOC103319648, LOC103319657, LOC103319721, LOC103319732,
LOC103319780, LOC103319802, LOC103319897, LOC103319898, LOC103319899, LOC103319938, LOC103319954, LOC103319964, LOC103320011, LOC103320059, LOC103320216, LOC103320269, LOC103320285, LOC103320346, LOC103320355, LOC103320463, LOC103320508, LOC103320534, LOC103320575, LOC103320583, LOC103320605, LOC103320684, LOC103320720, LOC103320739, LOC103320784,
LOC103320787, LOC103320870, LOC103320883, LOC103320954, LOC103320997, LOC103321021, LOC103321030, LOC103321069, LOC103321084, LOC103321124, LOC103321132, LOC103321152, LOC103321200, LOC103321242, LOC103321245, LOC103321297, LOC103321298, LOC103321299, LOC103321302, LOC103321330, LOC103321347, LOC103321363, LOC103321384, LOC103321412, LOC103321414,
LOC103321517, LOC103321587, LOC103321596, LOC103321659, LOC103321768, LOC103321981, LOC103321986, LOC103321988, LOC103322020, LOC103322057, LOC103322066, LOC103322134, LOC103322137, LOC103322139, LOC103322166, LOC103322260, LOC103322318, LOC103322356, LOC103322357, LOC103322368, LOC103322386, LOC103322416, LOC103322423, LOC103322504, LOC103322522,
LOC103322665, LOC103322785, LOC103322830, LOC103322899, LOC103322980, LOC103323001, LOC103323010, LOC103323019, LOC103323042, LOC103323197, LOC103323261, LOC103323265, LOC103323289, LOC103323296, LOC103323301, LOC103323336, LOC103323356, LOC103323383, LOC103323392, LOC103323476, LOC103323477, LOC103323588, LOC103323609, LOC103323666, LOC103323705,
LOC103323743, LOC103323772, LOC103323779, LOC103323781, LOC103323782, LOC103323828, LOC103323834, LOC103323835, LOC103323853, LOC103323920, LOC103323949, LOC103324003, LOC103324036, LOC103324049, LOC103324100, LOC103324105, LOC103324109, LOC103324115, LOC103324155, LOC103324163, LOC103324300, LOC103324363, LOC103324364, LOC103324438, LOC103324476,
LOC103324513, LOC103324538, LOC103324554, LOC103324618, LOC103324730, LOC103324746, LOC103325041, LOC103325045, LOC103325347, LOC103325409, LOC103325487, LOC103325578, LOC103325661, LOC103325684, LOC103325698, LOC103325778, LOC103325821, LOC103325911, LOC103325932, LOC103325947, LOC103325948, LOC103325968, LOC103326066, LOC103326099, LOC103326189,
LOC103326235, LOC103326253, LOC103326285, LOC103326293, LOC103326295, LOC103326344, LOC103326347, LOC103326350, LOC103326455, LOC103326492, LOC103326509, LOC103326511, LOC103326514, LOC103326591, LOC103326604, LOC103326686, LOC103326747, LOC103326855, LOC103326857, LOC103326899, LOC103326903, LOC103326988, LOC103326994, LOC103327001, LOC103327029,
LOC103327031, LOC103327113, LOC103327307, LOC103327343, LOC103327395, LOC103327431, LOC103327463, LOC103327560, LOC103327604, LOC103327610, LOC103327625, LOC103327649, LOC103327691, LOC103327731, LOC103327767, LOC103327882, LOC103327917, LOC103327920, LOC103327953, LOC103327984, LOC103328034, LOC103328040, LOC103328088, LOC103328111, LOC103328121,
LOC103328134, LOC103328315, LOC103328453, LOC103328460, LOC103328567, LOC103328593, LOC103328604, LOC103328629, LOC103328682, LOC103328697, LOC103328717, LOC103328778, LOC103328824, LOC103328875, LOC103328883, LOC103328897, LOC103328996, LOC103329003, LOC103329116, LOC103329153, LOC103329167, LOC103329202, LOC103329288, LOC103329521, LOC103329592,
LOC103329604, LOC103329622, LOC103329647, LOC103329739, LOC103329740, LOC103329790, LOC103329817, LOC103329881, LOC103329935, LOC103329964, LOC103329978, LOC103329979, LOC103330159, LOC103330293, LOC103330314, LOC103330359, LOC103330549, LOC103330585, LOC103330642, LOC103330670, LOC103330708, LOC103330771, LOC103330796, LOC103330921, LOC103330948,
LOC103331023, LOC103331052, LOC103331093, LOC103331104, LOC103331117, LOC103331189, LOC103331283, LOC103331309, LOC103331443, LOC103331454, LOC103331481, LOC103331531, LOC103331553, LOC103331573, LOC103331603, LOC103331612, LOC103331700, LOC103331704, LOC103331741, LOC103331806, LOC103331813, LOC103331820, LOC103331942, LOC103331979, LOC103331990,
LOC103332060, LOC103332149, LOC103332189, LOC103332197, LOC103332200, LOC103332213, LOC103332228, LOC103332332, LOC103332339, LOC103332355, LOC103332401, LOC103332505, LOC103332512, LOC103332521, LOC103332560, LOC103332571, LOC103332606, LOC103332620, LOC103332654, LOC103332697, LOC103332753, LOC103332754, LOC103332842, LOC103332843, LOC103332849,
LOC103332852, LOC103332855, LOC103332903, LOC103332943, LOC103332990, LOC103332993, LOC103333022, LOC103333081, LOC103333150, LOC103333188, LOC103333253, LOC103333318, LOC103333408, LOC103333566, LOC103333568, LOC103333608, LOC103333651, LOC103333671, LOC103333723, LOC103333736, LOC103333790, LOC103333856, LOC103333868, LOC103333879, LOC103333882,
LOC103334038, LOC103334042, LOC103334073, LOC103334096, LOC103334120, LOC103334121, LOC103334135, LOC103334161, LOC103334182, LOC103334205, LOC103334298, LOC103334337, LOC103334448, LOC103334474, LOC103334636, LOC103334819, LOC103334858, LOC103334865, LOC103334898, LOC103335080, LOC103335099, LOC103335191, LOC103335274, LOC103335412, LOC103335461,
LOC103335614, LOC103335750, LOC103335814, LOC103335816, LOC103335822, LOC103335837, LOC103335880, LOC103335915, LOC103335987, LOC103336027, LOC103336199, LOC103336204, LOC103336224, LOC103336270, LOC103336413, LOC103336554, LOC103336583, LOC103336589, LOC103336640, LOC103336672, LOC103336748, LOC103336789, LOC103336827, LOC103336912, LOC103336914,
LOC103336915, LOC103336936, LOC103337022, LOC103337042, LOC103337099, LOC103337127, LOC103337147, LOC103337230, LOC103337282, LOC103337351, LOC103337355, LOC103337378, LOC103337379, LOC103337414, LOC103337440, LOC103337496, LOC103337557, LOC103337616, LOC103337736, LOC103337744, LOC103337750, LOC103337828, LOC103337839, LOC103337956, LOC103337967,
LOC103337999, LOC103338052, LOC103338053, LOC103338106, LOC103338142, LOC103338148, LOC103338263, LOC103338292, LOC103338301, LOC103338351, LOC103338389, LOC103338439, LOC103338485, LOC103338691, LOC103338721, LOC103338752, LOC103338771, LOC103338835, LOC103338904, LOC103338907, LOC103338948, LOC103339011, LOC103339018, LOC103339148, LOC103339198,
LOC103339232, LOC103339234, LOC103339250, LOC103339253, LOC103339294, LOC103339313, LOC103339325, LOC103339348, LOC103339353, LOC103339376, LOC103339421, LOC103339434, LOC103339518, LOC103339561, LOC103339654, LOC103339726, LOC103339759, LOC103339792, LOC103339793, LOC103339929, LOC103340034, LOC103340045, LOC103340062, LOC103340113, LOC103340137,
LOC103340142, LOC103340174, LOC103340192, LOC103340193, LOC103340194, LOC103340281, LOC103340306, LOC103340340, LOC103340396, LOC103340417, LOC103340438, LOC103340477, LOC103340488, LOC103340565, LOC103340603, LOC103340642, LOC103340778, LOC103340783, LOC103340786, LOC103340851, LOC103340897, LOC103340980, LOC103341024, LOC103341057, LOC103341069,
LOC103341082, LOC103341383, LOC103341426, LOC103341459, LOC103341473, LOC103341549, LOC103341560, LOC103341571, LOC103341610, LOC103341739, LOC103341747, LOC103341762, LOC103341777, LOC103341784, LOC103341790, LOC103341827, LOC103341985, LOC103342018, LOC103342099, LOC103342119, LOC103342124, LOC103342128, LOC103342155, LOC103342162, LOC103342230,
LOC103342287, LOC103342290, LOC103342316, LOC103342321, LOC103342352, LOC103342429, LOC103342439, LOC103342466, LOC103342499, LOC103342570, LOC103342571, LOC103342669, LOC103342705, LOC103342733, LOC103342846, LOC103342910, LOC103342918, LOC103342938, LOC103342967, LOC103343074, LOC103343170, LOC103343244, LOC103343250, LOC103343368, LOC103343372,
LOC103343380, LOC103343460, LOC103343467, LOC103343468, LOC103343504, LOC103343557, LOC103343612, LOC103343807, LOC103343869, LOC103343870, LOC103343895, LOC103343901, LOC103343928, LOC103343936, LOC103344027, LOC103344039, LOC103344165, LOC103344362, LOC103344438, LOC103344499, LOC103344530, LOC103344650, LOC103344651, LOC103344654, LOC107880093,
LOC107880236, LOC107880248, LOC107880302, LOC107880323, LOC107880350, LOC107880431, LOC107880499, LOC107880514, LOC107880521, LOC107880738, LOC107880902, LOC107880962, LOC107880977, LOC107880981, LOC107881077, LOC107881078, LOC107881110, LOC107881141, LOC107881143, LOC107881177, LOC107881317, LOC107881417, LOC107881452, LOC107881567, LOC107881796,
LOC107881870, LOC107881900, LOC107882030, LOC107882084, TRNAG-GCC, TRNAK-CUU, TRNAL-UAA, TRNAN-GUU, TRNAQ-UUG
